CMP-3-deoxy-D-manno-octulosonate biosynthesis in Tepidimonas sediminis

Class: Nucleotide-sugar biosynthesis. Proteins placed by automatic annotation (unreviewed entries).

Sub-pathway: CMP-3-deoxy-D-manno-octulosonate from 3-deoxy-D-manno-octulosonate and CTP
Step 1 of 1: 3-deoxy-manno-octulosonate cytidylyltransferase (EC 2.7.7.38). Genes: kdsB (Tsedi_01785, A0A554WLZ5)
  3-deoxy-alpha-D-manno-oct-2-ulosonate + CTP = CMP-3-deoxy-beta-D-manno-octulosonate + diphosphate [RHEA:23448]
